Organism: Lolium perenne
Source: MapMan bin assignment (PLAZA 5.0)

Genes assigned to this bin (1):
- V3.Lp_chr2_0G5654

MapMan bin: External stimuli response > pathogen > pattern-triggered immunity (PTI) network > nematode elicitor response > receptor protein kinase (NILR)
Identifier: 26.9.1.3.1
Parent bin: External stimuli response > pathogen > pattern-triggered immunity (PTI) network > nematode elicitor response
